Organism: Mycetocola miduiensis. Proteins placed by automatic annotation (unreviewed entries).

Other members. Genes: efp (SAMN05216219_2956, A0A1I5DL19)

Pathway: polypeptide chain elongation (protein biosynthesis) in Mycetocola miduiensis.
